# PEQU_15028 targets

Organism: Phalaenopsis equestris
Source: PlantRegMap

Genes with the motif in their promoter (429):
PEQU_00107, PEQU_00110, PEQU_00191, PEQU_00239, PEQU_00254, PEQU_00258, PEQU_00259, PEQU_00296, PEQU_00370, PEQU_00411, PEQU_00721, PEQU_00751, PEQU_00778, PEQU_00942, PEQU_00981, PEQU_01182, PEQU_01268, PEQU_01269, PEQU_01444, PEQU_01500, PEQU_01560, PEQU_01601, PEQU_01808, PEQU_01809, PEQU_01841,
PEQU_01849, PEQU_01862, PEQU_01867, PEQU_01960, PEQU_01972, PEQU_01985, PEQU_02062, PEQU_02085, PEQU_02143, PEQU_02306, PEQU_02516, PEQU_02539, PEQU_02634, PEQU_02646, PEQU_02676, PEQU_02710, PEQU_02760, PEQU_03001, PEQU_03027, PEQU_03107, PEQU_03115, PEQU_03419, PEQU_03710, PEQU_03792, PEQU_03966,
PEQU_03999, PEQU_04025, PEQU_04184, PEQU_04185, PEQU_04314, PEQU_04332, PEQU_04342, PEQU_04553, PEQU_04671, PEQU_04769, PEQU_04804, PEQU_04830, PEQU_04836, PEQU_04841, PEQU_04878, PEQU_04891, PEQU_05088, PEQU_05145, PEQU_05229, PEQU_05267, PEQU_05328, PEQU_05349, PEQU_05422, PEQU_05493, PEQU_05503,
PEQU_05561, PEQU_05576, PEQU_05639, PEQU_05690, PEQU_06047, PEQU_06282, PEQU_06296, PEQU_06572, PEQU_06614, PEQU_06691, PEQU_06794, PEQU_06844, PEQU_07020, PEQU_07038, PEQU_07133, PEQU_07202, PEQU_07203, PEQU_07506, PEQU_07639, PEQU_07692, PEQU_07747, PEQU_07906, PEQU_07953, PEQU_08214, PEQU_08436,
PEQU_08440, PEQU_08566, PEQU_08684, PEQU_08685, PEQU_08725, PEQU_08859, PEQU_08968, PEQU_09000, PEQU_09027, PEQU_09048, PEQU_09279, PEQU_09297, PEQU_09373, PEQU_09399, PEQU_09471, PEQU_09507, PEQU_09592, PEQU_09836, PEQU_10091, PEQU_10260, PEQU_10269, PEQU_10344, PEQU_10443, PEQU_10479, PEQU_10483,
PEQU_10579, PEQU_10601, PEQU_10760, PEQU_10762, PEQU_10783, PEQU_10924, PEQU_10974, PEQU_11363, PEQU_11396, PEQU_11397, PEQU_11435, PEQU_11458, PEQU_11522, PEQU_11890, PEQU_11915, PEQU_12052, PEQU_12158, PEQU_12221, PEQU_12222, PEQU_12228, PEQU_12232, PEQU_12281, PEQU_12338, PEQU_12443, PEQU_12459,
PEQU_12525, PEQU_12554, PEQU_12602, PEQU_12630, PEQU_12774, PEQU_13205, PEQU_13322, PEQU_13368, PEQU_13449, PEQU_13506, PEQU_13576, PEQU_13699, PEQU_13701, PEQU_13761, PEQU_13765, PEQU_13799, PEQU_13850, PEQU_13860, PEQU_13885, PEQU_13956, PEQU_14001, PEQU_14081, PEQU_14191, PEQU_14279, PEQU_14432,
PEQU_14450, PEQU_14479, PEQU_14577, PEQU_14583, PEQU_14584, PEQU_14701, PEQU_14703, PEQU_14779, PEQU_14802, PEQU_15047, PEQU_15272, PEQU_15341, PEQU_15373, PEQU_15427, PEQU_15677, PEQU_15795, PEQU_15977, PEQU_16235, PEQU_16397, PEQU_16434, PEQU_16450, PEQU_16579, PEQU_16634, PEQU_16832, PEQU_16861,
PEQU_16945, PEQU_17130, PEQU_17171, PEQU_17448, PEQU_17495, PEQU_17871, PEQU_17873, PEQU_17897, PEQU_18047, PEQU_18129, PEQU_18387, PEQU_18504, PEQU_18542, PEQU_18648, PEQU_18649, PEQU_18694, PEQU_18769, PEQU_18791, PEQU_18809, PEQU_18845, PEQU_18878, PEQU_18926, PEQU_18949, PEQU_18953, PEQU_18965,
PEQU_19037, PEQU_19245, PEQU_19393, PEQU_19409, PEQU_19425, PEQU_19518, PEQU_19567, PEQU_19622, PEQU_19703, PEQU_19759, PEQU_19783, PEQU_19789, PEQU_19807, PEQU_19934, PEQU_20117, PEQU_20126, PEQU_20457, PEQU_20787, PEQU_20819, PEQU_21071, PEQU_21301, PEQU_21346, PEQU_21359, PEQU_21383, PEQU_21386,
PEQU_21394, PEQU_21396, PEQU_21403, PEQU_21467, PEQU_21528, PEQU_21649, PEQU_21768, PEQU_21809, PEQU_22045, PEQU_22173, PEQU_22178, PEQU_22356, PEQU_22455, PEQU_22596, PEQU_22769, PEQU_23015, PEQU_23109, PEQU_23316, PEQU_23317, PEQU_23367, PEQU_23418, PEQU_23424, PEQU_24174, PEQU_24266, PEQU_24478,
PEQU_24757, PEQU_24933, PEQU_25029, PEQU_25081, PEQU_25124, PEQU_25143, PEQU_25314, PEQU_25354, PEQU_25415, PEQU_25465, PEQU_25613, PEQU_25790, PEQU_25800, PEQU_25849, PEQU_25967, PEQU_26002, PEQU_26257, PEQU_26386, PEQU_26427, PEQU_26656, PEQU_27040, PEQU_27046, PEQU_27096, PEQU_27113, PEQU_27245,
PEQU_27519, PEQU_27682, PEQU_27701, PEQU_27855, PEQU_28013, PEQU_28014, PEQU_28119, PEQU_28163, PEQU_28190, PEQU_28194, PEQU_28196, PEQU_28204, PEQU_28335, PEQU_28367, PEQU_28468, PEQU_28485, PEQU_29088, PEQU_29364, PEQU_29419, PEQU_29541, PEQU_29640, PEQU_29679, PEQU_29742, PEQU_29783, PEQU_29791,
PEQU_29809, PEQU_29879, PEQU_29905, PEQU_30020, PEQU_30029, PEQU_30218, PEQU_30262, PEQU_30623, PEQU_30667, PEQU_30685, PEQU_30729, PEQU_30782, PEQU_30820, PEQU_30983, PEQU_31012, PEQU_31145, PEQU_31257, PEQU_31440, PEQU_31527, PEQU_31537, PEQU_31717, PEQU_31804, PEQU_32252, PEQU_32612, PEQU_32630,
PEQU_32736, PEQU_33073, PEQU_33077, PEQU_33182, PEQU_34168, PEQU_34251, PEQU_34411, PEQU_34488, PEQU_34606, PEQU_34709, PEQU_34780, PEQU_35082, PEQU_35774, PEQU_35852, PEQU_35903, PEQU_35905, PEQU_36013, PEQU_36041, PEQU_36063, PEQU_36073, PEQU_36168, PEQU_36197, PEQU_36265, PEQU_36492, PEQU_36744,
PEQU_36751, PEQU_36853, PEQU_36921, PEQU_36946, PEQU_36964, PEQU_37045, PEQU_37355, PEQU_37412, PEQU_37446, PEQU_37467, PEQU_37587, PEQU_37677, PEQU_37697, PEQU_37834, PEQU_37942, PEQU_38273, PEQU_38359, PEQU_38559, PEQU_38637, PEQU_38690, PEQU_38733, PEQU_38911, PEQU_38923, PEQU_38945, PEQU_39018,
PEQU_39022, PEQU_39101, PEQU_39229, PEQU_39378, PEQU_39531, PEQU_39559, PEQU_39628, PEQU_39941, PEQU_39975, PEQU_39990, PEQU_40157, PEQU_40205, PEQU_40696, PEQU_40731, PEQU_40939, PEQU_41113, PEQU_41130, PEQU_41144, PEQU_41289, PEQU_41594, PEQU_41673, PEQU_41778, PEQU_41885, PEQU_42051, PEQU_42076,
PEQU_42129, PEQU_42150, PEQU_42244, PEQU_42247
